Organism: Scrofimicrobium canadense. Proteins placed by automatic annotation (unreviewed entries).

Sub-pathway: GMP from XMP (L-Gln route)
Step 1 of 1: GMP synthase (glutamine-hydrolyzing) (EC 6.3.5.2). Genes: guaA (FYJ24_10885, A0A6N7VW76)
  XMP + L-glutamine + ATP + H2O = GMP + L-glutamate + AMP + diphosphate + 2 H(+) [RHEA:11680]

Pathway: GMP biosynthesis (purine metabolism) in Scrofimicrobium canadense.
